Coenzyme metabolism > NAD/NADP biosynthesis > de-novo pathway > quinolinate phosphoribosyl transferase
Solanum tuberosum, MapMan bin assignment (PLAZA 5.0)

Identifier: 7.9.1.3
Parent bin: Coenzyme metabolism > NAD/NADP biosynthesis > de-novo pathway

Genes assigned to this bin (1):
- PGSC0003DMG400030501
